Thiamine diphosphate biosynthesis in Oryza nivara

Class: Cofactor biosynthesis. Proteins placed by automatic annotation (unreviewed entries).

Sub-pathway: 4-methyl-5-(2-phosphoethyl)-thiazole from 5-(2-hydroxyethyl)-4-methylthiazole
Step 1 of 1: hydroxyethylthiazole kinase (EC 2.7.1.50). Genes: ONIVA10G16670 (A0A0E0IUT9)
  5-(2-hydroxyethyl)-4-methylthiazole + ATP = 4-methyl-5-(2-phosphooxyethyl)-thiazole + ADP + H(+) [RHEA:24212]

Sub-pathway: thiamine diphosphate from thiamine
Step 1 of 1: thiamine diphosphokinase (EC 2.7.6.2). Genes: ONIVA01G48890 (A0A0E0FYE2), ONIVA05G14300 (A0A0E0HDG2)
  thiamine + ATP = thiamine diphosphate + AMP + H(+) [RHEA:11576]

Sub-pathway: thiamine phosphate from 4-amino-2-methyl-5-diphosphomethylpyrimidine and 4-methyl-5-(2-phosphoethyl)-thiazole
Step 1 of 1: thiamine phosphate synthase (EC 2.5.1.3); hydroxymethylpyrimidine kinase (EC 2.7.1.49). Genes: ONIVA05G11710 (A0A0E0HCG9)
  2-[(2R,5Z)-2-carboxy-4-methylthiazol-5(2H)-ylidene]ethyl phosphate + 4-amino-2-methyl-5-(diphosphooxymethyl)pyrimidine + 2 H(+) = thiamine phosphate + CO2 + diphosphate [RHEA:47844]
  4-methyl-5-(2-phosphooxyethyl)-thiazole + 4-amino-2-methyl-5-(diphosphooxymethyl)pyrimidine + H(+) = thiamine phosphate + diphosphate [RHEA:22328]
  2-(2-carboxy-4-methylthiazol-5-yl)ethyl phosphate + 4-amino-2-methyl-5-(diphosphooxymethyl)pyrimidine + 2 H(+) = thiamine phosphate + CO2 + diphosphate [RHEA:47848]
  4-amino-5-hydroxymethyl-2-methylpyrimidine + ATP = 4-amino-2-methyl-5-(phosphooxymethyl)pyrimidine + ADP + H(+) [RHEA:23096]
